Methylamine degradation in Nocardioides agri

Class: One-carbon metabolism. Proteins placed by automatic annotation (unreviewed entries).

Other members. Genes: GON03_18125 (A0A6L6XWM4)
